GDP-L-fucose biosynthesis via de novo pathway in Actinidia rufa

Class: Nucleotide-sugar biosynthesis. Proteins placed by automatic annotation (unreviewed entries).

Sub-pathway: GDP-L-fucose from GDP-alpha-D-mannose
Step 2 of 2: GDP-L-fucose synthase (EC 1.1.1.271). Genes: Acr_18g0009720 (A0A7J0G7U7)
  GDP-beta-L-fucose + NADP(+) = GDP-4-dehydro-alpha-D-rhamnose + NADPH + H(+) [RHEA:18885]

Not placed at a step:
Other members. Genes: Acr_10g0009980 (A0A7J0FAH2)
